Spliceosome - Mauremys reevesii (Reeves's turtle)
KEGG pathway mrv03040
Organism: Mauremys reevesii (Reeves's turtle) (Eukaryotes > Animals > Reptiles > Testudines)
Projected from a reference pathway through KEGG orthologs, so not all of it need apply to this organism.
Class: Genetic Information Processing > Transcription

[Genes]
- HSPA8 (120375455): heat shock cognate 71 kDa protein [K03283]
- 120385035: heat shock cognate 71 kDa protein-like isoform X1 [K03283]
- 120385043: heat shock cognate 71 kDa protein-like [K03283]
- 120390270: heat shock cognate 71 kDa protein-like isoform X1 [K03283]
- 120390410: heat shock 70 kDa protein 1A-like [K03283]
- 120393855: heat shock cognate 71 kDa protein-like [K03283]
- SNW1 (120403574): SNW domain-containing protein 1 [K06063]
- PPIE (120389013): peptidyl-prolyl cis-trans isomerase E isoform X1 [K09564; EC 5.2.1.8]
- PPIH (120387782): peptidyl-prolyl cis-trans isomerase H isoform X1 [K09567; EC 5.2.1.8]
- PRPF19 (120404604): pre-mRNA-processing factor 19 isoform X1 [K10599; EC 2.3.2.27]
- SNRPB (120380421): small nuclear ribonucleoprotein-associated proteins B and B' [K11086]
- 120381215: small nuclear ribonucleoprotein Sm D1-like [K11087]
- 120384533: small nuclear ribonucleoprotein Sm D1-like [K11087]
- 120398123: small nuclear ribonucleoprotein Sm D1 isoform X1 [K11087]
- SNRPD3 (120386050): small nuclear ribonucleoprotein Sm D3 [K11088]
- SNRPA (120388425): U1 small nuclear ribonucleoprotein A [K11091]
- SNRPA1 (120373083): U2 small nuclear ribonucleoprotein A' [K11092]
- SNRNP70 (120388284): U1 small nuclear ribonucleoprotein 70 kDa [K11093]
- SNRPB2 (120401993): U2 small nuclear ribonucleoprotein B'' [K11094]
- SNRPC (120404592): U1 small nuclear ribonucleoprotein C [K11095]
- SNRPD2 (120388069): small nuclear ribonucleoprotein Sm D2 isoform X1 [K11096]
- SNRPE (120402932): small nuclear ribonucleoprotein E [K11097]
- LOC120369357 (120369357): small nuclear ribonucleoprotein F-like [K11098]
- LOC120372004 (120372004): small nuclear ribonucleoprotein F-like [K11098]
- LOC120398972 (120398972): small nuclear ribonucleoprotein F [K11098]
- LOC120399163 (120399163): small nuclear ribonucleoprotein F-like [K11098]
- LOC120403543 (120403543): small nuclear ribonucleoprotein F [K11098]
- LOC120403625 (120403625): small nuclear ribonucleoprotein F-like [K11098]
- SNRPG (120399422): small nuclear ribonucleoprotein G [K11099]
- 120409316: small nuclear ribonucleoprotein G-like [K11099]
- SART1 (120409303): U4/U6.U5 tri-snRNP-associated protein 1 isoform X1 [K11984]
- LSM2 (120392356): U6 snRNA-associated Sm-like protein LSm2 [K12621]
- LSM3 (120409017): U6 snRNA-associated Sm-like protein LSm3 [K12622]
- LSM4 (120391884): U6 snRNA-associated Sm-like protein LSm4 [K12623]
- LSM5 (120396618): U6 snRNA-associated Sm-like protein LSm5 isoform X1 [K12624]
- LSM6 (120406304): U6 snRNA-associated Sm-like protein LSm6 [K12625]
- 120384019: U6 snRNA-associated Sm-like protein LSm7 [K12626]
- LSM7 (120391514): U6 snRNA-associated Sm-like protein LSm7 [K12626]
- LSM8 (120383800): LSM8 homolog, U6 small nuclear RNA associated [K12627]
- PRPF4 (120386781): U4/U6 small nuclear ribonucleoprotein Prp4 [K12662]
- PPIL1 (120404505): peptidyl-prolyl cis-trans isomerase-like 1 isoform X1 [K12733; EC 5.2.1.8]
- HNRNPA3 (120374456): heterogeneous nuclear ribonucleoprotein A3 isoform X1 [K12741]
- HNRNPA1 (120390933): heterogeneous nuclear ribonucleoprotein A1 isoform X1 [K12741]
- DDX46 (120370373): probable ATP-dependent RNA helicase DDX46 isoform X1 [K12811; EC 5.6.2.7]
- DDX39B (120392340): spliceosome RNA helicase DDX39B [K12812; EC 5.6.2.7]
- DHX16 (120383875): pre-mRNA-splicing factor ATP-dependent RNA helicase DHX16 [K12813; EC 5.6.2.6]
- DHX38 (120384227): pre-mRNA-splicing factor ATP-dependent RNA helicase PRP16 [K12815; EC 5.6.2.6]
- CDC40 (120400010): pre-mRNA-processing factor 17 isoform X1 [K12816]
- PRPF18 (120395269): pre-mRNA-splicing factor 18 isoform X1 [K12817]
- DHX8 (120392044): ATP-dependent RNA helicase DHX8 isoform X1 [K12818; EC 5.6.2.6]
- SLU7 (120369969): pre-mRNA-splicing factor SLU7 [K12819]
- DHX15 (120405911): pre-mRNA-splicing factor ATP-dependent RNA helicase DHX15 [K12820; EC 5.6.2.6]
- PRPF40A (120374558): pre-mRNA-processing factor 40 homolog A isoform X1 [K12821]
- PRPF40B (120391255): pre-mRNA-processing factor 40 homolog B isoform X1 [K12821]
- RBM25 (120403658): RNA-binding protein 25 isoform X1 [K12822]
- DDX5 (120383550): probable ATP-dependent RNA helicase DDX5 isoform X1 [K12823; EC 5.6.2.7]
- TCERG1 (120370155): transcription elongation regulator 1 isoform X1 [K12824]
- SF3A1 (120386179): splicing factor 3A subunit 1 [K12825]
- SF3A2 (120391640): splicing factor 3A subunit 2 [K12826]
- SF3A3 (120389308): splicing factor 3A subunit 3 [K12827]
- SF3B1 (120374579): splicing factor 3B subunit 1 isoform X1 [K12828]
- SF3B2 (120369246): splicing factor 3B subunit 2 isoform X1 [K12829]
- SF3B3 (120384726): splicing factor 3B subunit 3 [K12830]
- SF3B4 (120390748): splicing factor 3B subunit 4 [K12831]
- SF3B5 (120402349): splicing factor 3B subunit 5 [K12832]
- SF3B6 (120402401): splicing factor 3B subunit 6 [K12833]
- PHF5A (120373216): PHD finger-like domain-containing protein 5A isoform X1 [K12834]
- DDX42 (120392203): ATP-dependent RNA helicase DDX42 isoform X1 [K12835; EC 5.6.2.7]
- U2AF1 (120370127): splicing factor U2AF 35 kDa subunit isoform X1 [K12836]
- U2AF1L4 (120389994): splicing factor U2AF 26 kDa subunit isoform X1 [K12836]
- U2AF2 (120388626): splicing factor U2AF 65 kDa subunit isoform X1 [K12837]
- PUF60 (120399284): poly(U)-binding-splicing factor PUF60 isoform X1 [K12838]
- SMNDC1 (120369089): survival of motor neuron-related-splicing factor 30 isoform X1 [K12839]
- RBM17 (120395901): splicing factor 45 [K12840]
- CHERP (120391601): calcium homeostasis endoplasmic reticulum protein isoform X1 [K12841]
- U2SURP (120371789): U2 snRNP-associated SURP motif-containing protein isoform X1 [K12842]
- PRPF3 (120390341): U4/U6 small nuclear ribonucleoprotein Prp3 isoform X1 [K12843]
- PRPF31 (120388273): U4/U6 small nuclear ribonucleoprotein Prp31 [K12844]
- SNU13 (120380376): NHP2-like protein 1 [K12845]
- SNRNP27 (120397522): U4/U6.U5 small nuclear ribonucleoprotein 27 kDa protein isoform X1 [K12846]
- USP39 (120397293): LOW QUALITY PROTEIN: U4/U6.U5 tri-snRNP-associated protein 2 [K12847]
- ZMAT2 (120370446): zinc finger matrin-type protein 2 isoform X1 [K12848]
- PRPF38A (120370919): pre-mRNA-splicing factor 38A [K12849]
- PRPF38B (120370431): pre-mRNA-splicing factor 38B isoform X1 [K12850]
- EFTUD2 (120385068): 116 kDa U5 small nuclear ribonucleoprotein component [K12852]
- SNRNP200 (120398149): U5 small nuclear ribonucleoprotein 200 kDa helicase [K12854; EC 5.6.2.6]
- PRPF6 (120380416): pre-mRNA-processing factor 6 [K12855]
- PRPF8 (120387318): pre-mRNA-processing-splicing factor 8 [K12856]
- SNRNP40 (120389108): U5 small nuclear ribonucleoprotein 40 kDa protein [K12857]
- DDX23 (120391348): probable ATP-dependent RNA helicase DDX23 [K12858; EC 5.6.2.7]
- TXNL4A (120399428): thioredoxin-like protein 4A isoform X1 [K12859]
- CDC5L (120401232): cell division cycle 5-like protein [K12860]
- BCAS2 (120405144): pre-mRNA-splicing factor SPF27 isoform X1 [K12861]
- PLRG1 (120406630): pleiotropic regulator 1 isoform X1 [K12862]
- CWC15 (120383290): spliceosome-associated protein CWC15 homolog [K12863]
- CTNNBL1 (120380557): beta-catenin-like protein 1 isoform X1 [K12864]
- PQBP1 (120388190): polyglutamine-binding protein 1 isoform X1 [K12865]
- WBP11 (120395258): WW domain-binding protein 11 [K12866]
- XAB2 (120390937): pre-mRNA-splicing factor SYF1 [K12867]
- SYF2 (120389001): pre-mRNA-splicing factor SYF2 [K12868]
- CRNKL1 (120400026): crooked neck-like protein 1 [K12869]
- ISY1 (120409398): pre-mRNA-splicing factor ISY1 homolog [K12870]
- 120398283: coiled-coil domain-containing protein 12-like [K12871]
- CCDC12 (120399490): coiled-coil domain-containing protein 12 [K12871]
- RBM22 (120370905): pre-mRNA-splicing factor RBM22 [K12872]
- BUD31 (120372911): protein BUD31 homolog isoform X1 [K12873]
- AQR (120404437): RNA helicase aquarius [K12874]
- ACIN1 (120380869): LOW QUALITY PROTEIN: apoptotic chromatin condensation inducer in the nucleus [K12875]
- RBM8A (120390714): RNA-binding protein 8A [K12876]
- MAGOH (120371169): protein mago nashi homolog isoform X1 [K12877]
- THOC1 (120398336): THO complex subunit 1 isoform X1 [K12878]
- THOC2 (120371751): THO complex subunit 2 isoform X1 [K12879]
- THOC3 (120369663): THO complex subunit 3 [K12880]
- ALYREF (120383769): THO complex subunit 4 [K12881]
- NCBP1 (120408013): nuclear cap-binding protein subunit 1 isoform X1 [K12882]
- 120372404: nuclear cap-binding protein subunit 2 isoform X1 [K12883]
- NCBP2 (120372599): nuclear cap-binding protein subunit 2 [K12883]
- HNRNPC (120380626): heterogeneous nuclear ribonucleoproteins C1/C2 isoform X1 [K12884]
- RBMX (120371886): RNA-binding motif protein, X chromosome isoform X1 [K12885]
- HNRNPK (120407340): heterogeneous nuclear ribonucleoprotein K isoform X1 [K12886]
- HNRNPM (120391509): heterogeneous nuclear ribonucleoprotein M isoform X1 [K12887]
- HNRNPU (120401097): heterogeneous nuclear ribonucleoprotein U [K12888]
- SRSF1 (120387418): serine/arginine-rich splicing factor 1 [K12890]
- SRSF2 (120383744): serine/arginine-rich splicing factor 2 [K12891]
- SRSF3 (120404857): serine/arginine-rich splicing factor 3 [K12892]
- SRSF6 (120381111): serine/arginine-rich splicing factor 6 [K12893]
- SRSF4 (120389124): serine/arginine-rich splicing factor 4 isoform X1 [K12893]
- 120403907: serine/arginine-rich splicing factor 5-like isoform X1 [K12893]
- SRSF5 (120404931): serine/arginine-rich splicing factor 5 [K12893]
- LOC120401217 (120401217): serine/arginine-rich splicing factor 7 isoform X1 [K12896]
- LOC120402013 (120402013): serine/arginine-rich splicing factor 7-like [K12896]
- TRA2B (120371662): transformer-2 protein homolog beta [K12897]
- TRA2A (120396866): transformer-2 protein homolog alpha isoform X1 [K12897]
- SRSF10 (120389285): serine/arginine-rich splicing factor 10 isoform X1 [K12900]
- EIF4A3 (120401337): eukaryotic initiation factor 4A-III [K13025; EC 5.6.2.7]
- SF1 (120409122): splicing factor 1 isoform X1 [K13095]
- FUS (120403156): RNA-binding protein FUS isoform X1 [K13098]
- GPKOW (120388530): G-patch domain and KOW motifs-containing protein [K13101]
- BUD13 (120375594): BUD13 homolog [K13106]
- RBMX2 (120372596): RNA-binding motif protein, X-linked 2 isoform X1 [K13107]
- SNIP1 (120389200): smad nuclear-interacting protein 1 isoform X1 [K13108]
- THOC5 (120386308): THO complex subunit 5 homolog [K13174]
- THOC6 (120404130): THO complex subunit 6 homolog [K13175]
- THOC7 (120409353): THO complex subunit 7 homolog isoform X1 [K13176]
- 120371189: U1 spliceosomal RNA [K14276]
- 120371196: U1 spliceosomal RNA [K14276]
- 120376012: U1 spliceosomal RNA [K14276]
- 120376035: U1 spliceosomal RNA [K14276]
- 120376133: U1 spliceosomal RNA [K14276]
- 120376137: U1 spliceosomal RNA [K14276]
- 120376149: U1 spliceosomal RNA [K14276]
- 120376151: U1 spliceosomal RNA [K14276]
- 120376158: U1 spliceosomal RNA [K14276]
- 120376160: U1 spliceosomal RNA [K14276]
- 120376165: U1 spliceosomal RNA [K14276]
- 120376168: U1 spliceosomal RNA [K14276]
- 120376169: U1 spliceosomal RNA [K14276]
- 120376182: U1 spliceosomal RNA [K14276]
- 120376183: U1 spliceosomal RNA [K14276]
- 120376192: U1 spliceosomal RNA [K14276]
- 120376193: U1 spliceosomal RNA [K14276]
- 120376202: U1 spliceosomal RNA [K14276]
- 120376203: U1 spliceosomal RNA [K14276]
- 120376206: U1 spliceosomal RNA [K14276]
- 120376239: U1 spliceosomal RNA [K14276]
- 120376246: U1 spliceosomal RNA [K14276]
- 120376257: U1 spliceosomal RNA [K14276]
- 120384102: U1 spliceosomal RNA [K14276]
- 120384879: U1 spliceosomal RNA [K14276]
- 120385239: U1 spliceosomal RNA [K14276]
- 120393370: U1 spliceosomal RNA [K14276]
- 120402489: U1 spliceosomal RNA [K14276]
- 120369565: U2 spliceosomal RNA [K14277]
- 120369566: U2 spliceosomal RNA [K14277]
- 120369567: U2 spliceosomal RNA [K14277]
- 120369568: U2 spliceosomal RNA [K14277]
- 120369569: U2 spliceosomal RNA [K14277]
- 120369570: U2 spliceosomal RNA [K14277]
- 120371200: U2 spliceosomal RNA [K14277]
- 120372718: U2 spliceosomal RNA [K14277]
- 120372719: U2 spliceosomal RNA [K14277]
- 120374168: U2 spliceosomal RNA [K14277]
- 120374169: U2 spliceosomal RNA [K14277]
- 120376310: U2 spliceosomal RNA [K14277]
- 120376311: U2 spliceosomal RNA [K14277]
- 120376312: U2 spliceosomal RNA [K14277]
- 120376313: U2 spliceosomal RNA [K14277]
- 120376314: U2 spliceosomal RNA [K14277]
- 120376315: U2 spliceosomal RNA [K14277]
- 120376316: U2 spliceosomal RNA [K14277]
- 120376318: U2 spliceosomal RNA [K14277]
- 120376319: U2 spliceosomal RNA [K14277]
- 120376320: U2 spliceosomal RNA [K14277]
- 120376321: U2 spliceosomal RNA [K14277]
- 120376322: U2 spliceosomal RNA [K14277]
- 120376323: U2 spliceosomal RNA [K14277]
- 120376324: U2 spliceosomal RNA [K14277]
- 120376325: U2 spliceosomal RNA [K14277]
- 120376326: U2 spliceosomal RNA [K14277]
- 120376327: U2 spliceosomal RNA [K14277]
- 120376329: U2 spliceosomal RNA [K14277]
- 120376330: U2 spliceosomal RNA [K14277]
- 120376331: U2 spliceosomal RNA [K14277]
- 120376332: U2 spliceosomal RNA [K14277]
- 120376333: U2 spliceosomal RNA [K14277]
- 120376335: U2 spliceosomal RNA [K14277]
- 120376336: U2 spliceosomal RNA [K14277]
- 120376337: U2 spliceosomal RNA [K14277]
- 120376338: U2 spliceosomal RNA [K14277]
- 120376339: U2 spliceosomal RNA [K14277]
- 120376341: U2 spliceosomal RNA [K14277]
- 120376342: U2 spliceosomal RNA [K14277]
- 120376343: U2 spliceosomal RNA [K14277]
- 120376344: U2 spliceosomal RNA [K14277]
- 120376345: U2 spliceosomal RNA [K14277]
- 120376346: U2 spliceosomal RNA [K14277]
- 120376347: U2 spliceosomal RNA [K14277]
- 120376348: U2 spliceosomal RNA [K14277]
- 120376349: U2 spliceosomal RNA [K14277]
- 120376350: U2 spliceosomal RNA [K14277]
- 120376352: U2 spliceosomal RNA [K14277]
- 120376353: U2 spliceosomal RNA [K14277]
- 120376354: U2 spliceosomal RNA [K14277]
- 120376355: U2 spliceosomal RNA [K14277]
- 120376356: U2 spliceosomal RNA [K14277]
- 120376357: U2 spliceosomal RNA [K14277]
- 120376358: U2 spliceosomal RNA [K14277]
- 120376359: U2 spliceosomal RNA [K14277]
- 120376361: U2 spliceosomal RNA [K14277]
- 120376362: U2 spliceosomal RNA [K14277]
- 120376364: U2 spliceosomal RNA [K14277]
- 120376365: U2 spliceosomal RNA [K14277]
- 120376366: U2 spliceosomal RNA [K14277]
- 120376367: U2 spliceosomal RNA [K14277]
- 120376368: U2 spliceosomal RNA [K14277]
- 120376369: U2 spliceosomal RNA [K14277]
- 120376370: U2 spliceosomal RNA [K14277]
- 120376371: U2 spliceosomal RNA [K14277]
- 120376372: U2 spliceosomal RNA [K14277]
- 120376373: U2 spliceosomal RNA [K14277]
- 120376375: U2 spliceosomal RNA [K14277]
- 120376377: U2 spliceosomal RNA [K14277]
- 120376378: U2 spliceosomal RNA [K14277]
- 120376379: U2 spliceosomal RNA [K14277]
- 120376380: U2 spliceosomal RNA [K14277]
- 120376381: U2 spliceosomal RNA [K14277]
- 120376382: U2 spliceosomal RNA [K14277]
- 120376383: U2 spliceosomal RNA [K14277]
- 120376384: U2 spliceosomal RNA [K14277]
- 120376385: U2 spliceosomal RNA [K14277]
- 120376387: U2 spliceosomal RNA [K14277]
- 120376388: U2 spliceosomal RNA [K14277]
- 120376389: U2 spliceosomal RNA [K14277]
- 120376390: U2 spliceosomal RNA [K14277]
- 120376391: U2 spliceosomal RNA [K14277]
- 120376393: U2 spliceosomal RNA [K14277]
- 120376394: U2 spliceosomal RNA [K14277]
- 120376395: U2 spliceosomal RNA [K14277]
- 120376396: U2 spliceosomal RNA [K14277]
- 120376397: U2 spliceosomal RNA [K14277]
- 120376398: U2 spliceosomal RNA [K14277]
- 120376399: U2 spliceosomal RNA [K14277]
- 120376400: U2 spliceosomal RNA [K14277]
- 120376401: U2 spliceosomal RNA [K14277]
- 120376402: U2 spliceosomal RNA [K14277]
- 120376404: U2 spliceosomal RNA [K14277]
- 120376405: U2 spliceosomal RNA [K14277]
- 120376406: U2 spliceosomal RNA [K14277]
- 120376407: U2 spliceosomal RNA [K14277]
- 120376408: U2 spliceosomal RNA [K14277]
- 120376409: U2 spliceosomal RNA [K14277]
- 120376410: U2 spliceosomal RNA [K14277]
- 120376411: U2 spliceosomal RNA [K14277]
- 120376412: U2 spliceosomal RNA [K14277]
- 120376413: U2 spliceosomal RNA [K14277]
- 120376414: U2 spliceosomal RNA [K14277]
- 120376415: U2 spliceosomal RNA [K14277]
- 120376416: U2 spliceosomal RNA [K14277]
- 120376417: U2 spliceosomal RNA [K14277]
- 120376418: U2 spliceosomal RNA [K14277]
- 120376420: U2 spliceosomal RNA [K14277]
- 120376421: U2 spliceosomal RNA [K14277]
- 120376422: U2 spliceosomal RNA [K14277]
- 120376423: U2 spliceosomal RNA [K14277]
- 120376424: U2 spliceosomal RNA [K14277]
- 120376425: U2 spliceosomal RNA [K14277]
- 120376426: U2 spliceosomal RNA [K14277]
- 120376427: U2 spliceosomal RNA [K14277]
- 120376428: U2 spliceosomal RNA [K14277]
- 120376429: U2 spliceosomal RNA [K14277]
- 120376430: U2 spliceosomal RNA [K14277]
- 120376431: U2 spliceosomal RNA [K14277]
- 120376432: U2 spliceosomal RNA [K14277]
- 120376433: U2 spliceosomal RNA [K14277]
- 120376434: U2 spliceosomal RNA [K14277]
- 120376436: U2 spliceosomal RNA [K14277]
- 120376437: U2 spliceosomal RNA [K14277]
- 120376438: U2 spliceosomal RNA [K14277]
- 120376439: U2 spliceosomal RNA [K14277]
- 120376440: U2 spliceosomal RNA [K14277]
- 120376442: U2 spliceosomal RNA [K14277]
- 120376443: U2 spliceosomal RNA [K14277]
- 120376444: U2 spliceosomal RNA [K14277]
- 120376445: U2 spliceosomal RNA [K14277]
- 120376446: U2 spliceosomal RNA [K14277]
- 120376448: U2 spliceosomal RNA [K14277]
- 120376449: U2 spliceosomal RNA [K14277]
- 120376450: U2 spliceosomal RNA [K14277]
- 120376451: U2 spliceosomal RNA [K14277]
- 120376453: U2 spliceosomal RNA [K14277]
- 120376454: U2 spliceosomal RNA [K14277]
- 120376455: U2 spliceosomal RNA [K14277]
- 120376456: U2 spliceosomal RNA [K14277]
- 120376457: U2 spliceosomal RNA [K14277]
- 120376458: U2 spliceosomal RNA [K14277]
- 120376459: U2 spliceosomal RNA [K14277]
- 120376460: U2 spliceosomal RNA [K14277]
- 120376461: U2 spliceosomal RNA [K14277]
- 120376462: U2 spliceosomal RNA [K14277]
- 120376463: U2 spliceosomal RNA [K14277]
- 120376465: U2 spliceosomal RNA [K14277]
- 120376466: U2 spliceosomal RNA [K14277]
- 120376470: U2 spliceosomal RNA [K14277]
- 120376471: U2 spliceosomal RNA [K14277]
- 120376473: U2 spliceosomal RNA [K14277]
- 120376474: U2 spliceosomal RNA [K14277]
- 120376475: U2 spliceosomal RNA [K14277]
- 120376477: U2 spliceosomal RNA [K14277]
- 120376478: U2 spliceosomal RNA [K14277]
- 120376480: U2 spliceosomal RNA [K14277]
- 120376485: U2 spliceosomal RNA [K14277]
- 120376496: U2 spliceosomal RNA [K14277]
- 120376499: U2 spliceosomal RNA [K14277]
- 120376501: U2 spliceosomal RNA [K14277]
- 120376503: U2 spliceosomal RNA [K14277]
- 120376504: U2 spliceosomal RNA [K14277]
- 120376505: U2 spliceosomal RNA [K14277]
- 120376506: U2 spliceosomal RNA [K14277]
- 120376507: U2 spliceosomal RNA [K14277]
- 120376508: U2 spliceosomal RNA [K14277]
- 120376509: U2 spliceosomal RNA [K14277]
- 120376510: U2 spliceosomal RNA [K14277]
- 120376512: U2 spliceosomal RNA [K14277]
- 120376513: U2 spliceosomal RNA [K14277]
- 120376514: U2 spliceosomal RNA [K14277]
- 120376517: U2 spliceosomal RNA [K14277]
- 120376518: U2 spliceosomal RNA [K14277]
- 120376519: U2 spliceosomal RNA [K14277]
- 120376520: U2 spliceosomal RNA [K14277]
- 120376521: U2 spliceosomal RNA [K14277]
- 120376522: U2 spliceosomal RNA [K14277]
- 120376524: U2 spliceosomal RNA [K14277]
- 120376525: U2 spliceosomal RNA [K14277]
- 120376526: U2 spliceosomal RNA [K14277]
- 120376527: U2 spliceosomal RNA [K14277]
- 120384110: U2 spliceosomal RNA [K14277]
- 120385238: U2 spliceosomal RNA [K14277]
- 120385250: U2 spliceosomal RNA [K14277]
- 120386511: U2 spliceosomal RNA [K14277]
- 120386512: U2 spliceosomal RNA [K14277]
- 120386513: U2 spliceosomal RNA [K14277]
- 120386532: U2 spliceosomal RNA [K14277]
- 120386537: U2 spliceosomal RNA [K14277]
- 120386538: U2 spliceosomal RNA [K14277]
- 120388979: U2 spliceosomal RNA [K14277]
- 120389481: U2 spliceosomal RNA [K14277]
- 120389483: U2 spliceosomal RNA [K14277]
- 120389484: U2 spliceosomal RNA [K14277]
- 120389485: U2 spliceosomal RNA [K14277]
- 120389486: U2 spliceosomal RNA [K14277]
- 120389487: U2 spliceosomal RNA [K14277]
- 120389488: U2 spliceosomal RNA [K14277]
- 120389490: U2 spliceosomal RNA [K14277]
- 120389491: U2 spliceosomal RNA [K14277]
- 120389492: U2 spliceosomal RNA [K14277]
- 120389493: U2 spliceosomal RNA [K14277]
- 120389495: U2 spliceosomal RNA [K14277]
- 120389496: U2 spliceosomal RNA [K14277]
- 120389497: U2 spliceosomal RNA [K14277]
- 120389499: U2 spliceosomal RNA [K14277]
- 120389500: U2 spliceosomal RNA [K14277]
- 120389501: U2 spliceosomal RNA [K14277]
- 120389502: U2 spliceosomal RNA [K14277]
- 120389503: U2 spliceosomal RNA [K14277]
- 120389504: U2 spliceosomal RNA [K14277]
- 120389506: U2 spliceosomal RNA [K14277]
- 120389507: U2 spliceosomal RNA [K14277]
- 120390773: U2 spliceosomal RNA [K14277]
- 120390776: U2 spliceosomal RNA [K14277]
- 120390777: U2 spliceosomal RNA [K14277]
- 120390778: U2 spliceosomal RNA [K14277]
- 120390779: U2 spliceosomal RNA [K14277]
- 120391497: U2 spliceosomal RNA [K14277]
- 120392597: U2 spliceosomal RNA [K14277]
- 120392598: U2 spliceosomal RNA [K14277]
- 120392661: U2 spliceosomal RNA [K14277]
- 120392725: U2 spliceosomal RNA [K14277]
- 120392726: U2 spliceosomal RNA [K14277]
- 120393004: U2 spliceosomal RNA [K14277]
- 120393108: U2 spliceosomal RNA [K14277]
- 120393110: U2 spliceosomal RNA [K14277]
- 120393371: U2 spliceosomal RNA [K14277]
- 120393372: U2 spliceosomal RNA [K14277]
- 120393373: U2 spliceosomal RNA [K14277]
- 120393594: U2 spliceosomal RNA [K14277]
- 120393858: U2 spliceosomal RNA [K14277]
- 120393942: U2 spliceosomal RNA [K14277]
- 120393943: U2 spliceosomal RNA [K14277]
- 120393944: U2 spliceosomal RNA [K14277]
- 120393946: U2 spliceosomal RNA [K14277]
- 120393947: U2 spliceosomal RNA [K14277]
- 120393948: U2 spliceosomal RNA [K14277]
- 120393949: U2 spliceosomal RNA [K14277]
- 120393950: U2 spliceosomal RNA [K14277]
- 120393964: U2 spliceosomal RNA [K14277]
- 120394333: U2 spliceosomal RNA [K14277]
- 120394740: U2 spliceosomal RNA [K14277]
- 120394741: U2 spliceosomal RNA [K14277]
- 120394742: U2 spliceosomal RNA [K14277]
- 120394943: U2 spliceosomal RNA [K14277]
- 120395056: U2 spliceosomal RNA [K14277]
- 120395090: U2 spliceosomal RNA [K14277]
- 120396164: U2 spliceosomal RNA [K14277]
- 120396165: U2 spliceosomal RNA [K14277]
- 120399685: U2 spliceosomal RNA [K14277]
- 120399686: U2 spliceosomal RNA [K14277]
- 120399687: U2 spliceosomal RNA [K14277]
- 120399690: U2 spliceosomal RNA [K14277]
- 120402452: U2 spliceosomal RNA [K14277]
- 120402453: U2 spliceosomal RNA [K14277]
- 120402454: U2 spliceosomal RNA [K14277]
- 120405451: U2 spliceosomal RNA [K14277]
- 120405453: U2 spliceosomal RNA [K14277]
- 120405455: U2 spliceosomal RNA [K14277]
- 120407219: U2 spliceosomal RNA [K14277]
- 120408782: U2 spliceosomal RNA [K14277]
- 120386520: U4 spliceosomal RNA [K14278]
- 120386521: U4 spliceosomal RNA [K14278]
- 120386522: U4 spliceosomal RNA [K14278]
- 120386523: U4 spliceosomal RNA [K14278]
- 120386524: U4 spliceosomal RNA [K14278]
- 120386525: U4 spliceosomal RNA [K14278]
- 120375969: U5 spliceosomal RNA [K14279]
- 120375986: U5 spliceosomal RNA [K14279]
- 120375996: U5 spliceosomal RNA [K14279]
- 120375997: U5 spliceosomal RNA [K14279]
- 120376002: U5 spliceosomal RNA [K14279]
- 120376013: U5 spliceosomal RNA [K14279]
- 120376027: U5 spliceosomal RNA [K14279]
- 120376030: U5 spliceosomal RNA [K14279]
- 120376039: U5 spliceosomal RNA [K14279]
- 120376050: U5 spliceosomal RNA [K14279]
- 120376057: U5 spliceosomal RNA [K14279]
- 120376061: U5 spliceosomal RNA [K14279]
- 120376074: U5 spliceosomal RNA [K14279]
- 120376079: U5 spliceosomal RNA [K14279]
- 120376087: U5 spliceosomal RNA [K14279]
- 120386528: U5 spliceosomal RNA [K14279]
- 120389450: U5 spliceosomal RNA [K14279]
- 120389452: U5 spliceosomal RNA [K14279]
- 120392595: U5 spliceosomal RNA [K14279]
- 120393861: U5 spliceosomal RNA [K14279]
- 120394737: U5 spliceosomal RNA [K14279]
- 120394945: U5 spliceosomal RNA [K14279]
- 120396174: U5 spliceosomal RNA [K14279]
- 120399705: U5 spliceosomal RNA [K14279]
- 120405459: U5 spliceosomal RNA [K14279]
- 120405461: U5 spliceosomal RNA [K14279]
- 120384092: U6 spliceosomal RNA [K14280]
- 120384097: U6 spliceosomal RNA [K14280]
- 120391967: U6 spliceosomal RNA [K14280]
- 120408785: U6 spliceosomal RNA [K14280]
- CASC3 (120392205): protein CASC3 [K14323]
- RP9 (120398868): retinitis pigmentosa 9 protein [K19604]
- SRSF9 (120385955): serine/arginine-rich splicing factor 9 isoform X1 [K21123]
- CWC25 (120392022): pre-mRNA-splicing factor CWC25 [K28450]
- YJU2 (120391963): splicing factor YJU2 [K28527]
